# LOC101501254 targets

Organism: Cicer arietinum
Source: PlantRegMap
Method: promoter motif matches that lie in conserved elements or pass the FunTFBS conservation filter

Targets with a functional binding site (FunTFBS) (95):
LOC101488329, LOC101488673, LOC101488927, LOC101489449, LOC101489781, LOC101490303, LOC101490554, LOC101490565, LOC101491637, LOC101491742, LOC101492011, LOC101492131, LOC101492276, LOC101492288, LOC101493129, LOC101493553, LOC101493851, LOC101493896, LOC101494313, LOC101494468, LOC101494561, LOC101494567, LOC101494733, LOC101494863, LOC101495428,
LOC101495440, LOC101495618, LOC101496026, LOC101496243, LOC101496484, LOC101497422, LOC101497660, LOC101497666, LOC101498006, LOC101498213, LOC101498507, LOC101498733, LOC101499118, LOC101499272, LOC101499697, LOC101500737, LOC101501926, LOC101501996, LOC101502125, LOC101502497, LOC101503021, LOC101503085, LOC101503548, LOC101504210, LOC101504365,
LOC101504371, LOC101504540, LOC101504732, LOC101504854, LOC101504889, LOC101505546, LOC101505581, LOC101506630, LOC101507483, LOC101507542, LOC101507583, LOC101509006, LOC101509101, LOC101509665, LOC101509675, LOC101509737, LOC101510074, LOC101510083, LOC101510772, LOC101510794, LOC101510810, LOC101511502, LOC101511508, LOC101511661, LOC101511706,
LOC101511889, LOC101512178, LOC101513059, LOC101513159, LOC101513361, LOC101513498, LOC101513517, LOC101513569, LOC101513750, LOC101513976, LOC101513988, LOC101514793, LOC101514900, LOC101515235, LOC101515279, LOC101515712, LOC105851638, LOC105851902, LOC105851914, LOC105852087

Targets with a motif in a conserved element (230):
CAM, CiarC_r003, LOC101488312, LOC101488353, LOC101488441, LOC101488467, LOC101488788, LOC101488854, LOC101488926, LOC101489193, LOC101490189, LOC101490324, LOC101490399, LOC101490408, LOC101490417, LOC101490427, LOC101490463, LOC101490475, LOC101490808, LOC101490811, LOC101491004, LOC101491032, LOC101491155, LOC101491253, LOC101491279,
LOC101491519, LOC101491536, LOC101491856, LOC101492038, LOC101492248, LOC101492328, LOC101492419, LOC101492549, LOC101492573, LOC101492692, LOC101492805, LOC101492876, LOC101492903, LOC101492947, LOC101493023, LOC101493167, LOC101493258, LOC101493494, LOC101493510, LOC101493836, LOC101494174, LOC101494376, LOC101494409, LOC101494456, LOC101494721,
LOC101494731, LOC101494824, LOC101494865, LOC101495239, LOC101495286, LOC101495346, LOC101495378, LOC101495522, LOC101495612, LOC101495669, LOC101496090, LOC101496360, LOC101496365, LOC101496885, LOC101496989, LOC101497098, LOC101497210, LOC101497230, LOC101497418, LOC101497608, LOC101497691, LOC101497757, LOC101498187, LOC101498299, LOC101498432,
LOC101498497, LOC101498969, LOC101499067, LOC101499396, LOC101499450, LOC101499477, LOC101499478, LOC101499883, LOC101500691, LOC101500767, LOC101500946, LOC101501132, LOC101501164, LOC101501250, LOC101501292, LOC101501302, LOC101501391, LOC101501512, LOC101501532, LOC101501741, LOC101501914, LOC101502312, LOC101502416, LOC101502424, LOC101502554,
LOC101502684, LOC101502712, LOC101502896, LOC101503040, LOC101503102, LOC101503106, LOC101503444, LOC101503473, LOC101503493, LOC101503595, LOC101503746, LOC101503830, LOC101503929, LOC101503965, LOC101504124, LOC101504270, LOC101504622, LOC101504716, LOC101504775, LOC101504786, LOC101504872, LOC101504896, LOC101504932, LOC101505098, LOC101505248,
LOC101505343, LOC101505371, LOC101505640, LOC101505714, LOC101505725, LOC101505753, LOC101505792, LOC101505817, LOC101505910, LOC101506059, LOC101506095, LOC101506235, LOC101506387, LOC101506557, LOC101506584, LOC101506642, LOC101506669, LOC101506965, LOC101507409, LOC101507456, LOC101507757, LOC101507835, LOC101507930, LOC101507998, LOC101508025,
LOC101508109, LOC101508208, LOC101508394, LOC101508816, LOC101508867, LOC101508883, LOC101509178, LOC101509255, LOC101509316, LOC101509320, LOC101509451, LOC101509525, LOC101509680, LOC101509846, LOC101509865, LOC101510190, LOC101510416, LOC101510510, LOC101510742, LOC101510841, LOC101510949, LOC101511301, LOC101511321, LOC101511488, LOC101511580,
LOC101511749, LOC101511897, LOC101512075, LOC101512141, LOC101512171, LOC101512420, LOC101512709, LOC101512723, LOC101512732, LOC101513180, LOC101513189, LOC101513341, LOC101513357, LOC101513841, LOC101513866, LOC101513868, LOC101513934, LOC101513994, LOC101514139, LOC101514189, LOC101514299, LOC101514374, LOC101514536, LOC101514667, LOC101514864,
LOC101514911, LOC101515116, LOC101515472, LOC101515708, LOC101515761, LOC105851060, LOC105851130, LOC105851145, LOC105851218, LOC105851429, LOC105851520, LOC105851647, LOC105851833, LOC105851913, LOC105852014, LOC105852183, LOC105852296, LOC105852305, LOC105852480, LOC105852854, LOC105852884, LOC105852952, LOC105852994, MPK1, TRNAE-CUC,
TRNAE-UUC, TRNAK-UUU, TRNAP-AGG, TRNAQ-UUG, trnF-GAA

Product: ethylene-responsive transcription factor ERF034
